Organism: Mycolicibacterium sediminis. Proteins placed by automatic annotation (unreviewed entries).

Sub-pathway: IMP from hypoxanthine
Step 1 of 1: hypoxanthine phosphoribosyltransferase (EC 2.4.2.8). Genes: hpt (MSEDJ_03070, A0A7I7QIU3)
  IMP + diphosphate = hypoxanthine + 5-phospho-alpha-D-ribose 1-diphosphate [RHEA:17973]
  GMP + diphosphate = guanine + 5-phospho-alpha-D-ribose 1-diphosphate [RHEA:25424]

Pathway: IMP biosynthesis via salvage pathway (purine metabolism) in Mycolicibacterium sediminis.
